UDP-N-acetyl-alpha-D-glucosamine biosynthesis in Clostridium chromiireducens

Class: Nucleotide-sugar biosynthesis. Proteins placed by automatic annotation (unreviewed entries).

Sub-pathway: UDP-N-acetyl-alpha-D-glucosamine from N-acetyl-alpha-D-glucosamine 1-phosphate
Step 1 of 1: UDP-N-acetylglucosamine diphosphorylase (EC 2.7.7.23); glucosamine-1-phosphate N-acetyltransferase (EC 2.3.1.157). Genes: glmU_1 (CLCHR_09970, A0A1V4IY22)
  N-acetyl-alpha-D-glucosamine 1-phosphate + UTP + H(+) = UDP-N-acetyl-alpha-D-glucosamine + diphosphate [RHEA:13509]
  alpha-D-glucosamine 1-phosphate + acetyl-CoA = N-acetyl-alpha-D-glucosamine 1-phosphate + CoA + H(+) [RHEA:13725]
